# DNA replication - Microbacterium proteolyticum
KEGG pathway mprl03030
Organism: Microbacterium proteolyticum (Prokaryotes > Bacteria > Actinomycetota > Microbacterium)
The steps and any description are KEGG's general ones. This genome's genes are matched to them by orthology.
Only part of this genome's gene assignments is listed here.
Class: Genetic Information Processing > Replication and repair

Genes
ligA (AB0870_09180): DNA ligase (NAD+) [K01972; EC 6.5.1.2]
dnaB (AB0870_17655): replicative DNA helicase [K02314; EC 5.6.2.3]
dnaG (AB0870_08625): DNA primase [K02316; EC 2.7.7.101]
polA (AB0870_07435): DNA polymerase I [K02335; EC 2.7.7.7]
dnaE (AB0870_06420): DNA polymerase III subunit alpha [K02337; EC 2.7.7.7]
dnaN (AB0870_00010): DNA polymerase III subunit beta [K02338; EC 2.7.7.7]
AB0870_07175: exonuclease domain-containing protein [K02342; EC 2.7.7.7]
